A KEGG organism pathway
Organism: Microbacterium maritypicum (Prokaryotes > Bacteria > Actinomycetota > Microbacterium)
Genes are placed on KEGG's reference pathway by orthology. The organism may not use every step.

Reactions:
* OPC8-CoA => trans-2-Enoyl-OPC8-CoA. OPC8-CoA + FAD <=> trans-2-Enoyl-OPC8-CoA + FADH2 (R07888, EC 1.3.3.6). Catalysed by acyl-CoA oxidase: NMQ05_02420.
* 3-Oxo-OPC8-CoA => OPC6-CoA. OPC6-CoA + Acetyl-CoA <=> CoA + 3-Oxo-OPC8-CoA (R07891, EC 2.3.1.16). Catalysed by acetyl-CoA acyltransferase: NMQ05_08500, NMQ05_15920.
* OPC6-CoA => trans-2-Enoyl-OPC6-CoA. OPC6-CoA + FAD <=> trans-2-Enoyl-OPC6-CoA + FADH2 (R07892, EC 1.3.3.6). Catalysed by acyl-CoA oxidase: NMQ05_02420.
* 3-Oxo-OPC6-CoA => OPC4-CoA. OPC4-CoA + Acetyl-CoA <=> CoA + 3-Oxo-OPC6-CoA (R07895, EC 2.3.1.16). Catalysed by acetyl-CoA acyltransferase: NMQ05_08500, NMQ05_15920.
* OPC4-CoA => trans-2-Enoyl-OPC4-CoA. OPC4-CoA + FAD <=> trans-2-Enoyl-OPC4-CoA + FADH2 (R07896, EC 1.3.3.6). Catalysed by acyl-CoA oxidase: NMQ05_02420.
* 3-Oxo-OPC4-CoA => (+)-7-Isojasmonic acid CoA. (+)-7-Isojasmonic acid CoA + Acetyl-CoA <=> CoA + 3-Oxo-OPC4-CoA (R07899, EC 2.3.1.16). Catalysed by acetyl-CoA acyltransferase: NMQ05_08500, NMQ05_15920.

Name of this pathway: alpha-Linolenic acid metabolism - Microbacterium maritypicum
KEGG pathway mliq00592
Class: Metabolism > Lipid metabolism
